Pathway: D-Amino acid metabolism - Terrisporobacter glycolicus
KEGG pathway tgc00470
Organism: Terrisporobacter glycolicus (Prokaryotes > Bacteria > Clostridia > Terrisporobacter)
Projected from a reference pathway through KEGG orthologs, so not all of it need apply to this organism.
Class: Metabolism > Metabolism of other amino acids

[Reactions]
- D-Ornithine <=> (2R,4S)-2,4-Diaminopentanoate (R02461, EC 5.4.3.5). Catalysed by D-ornithine 4,5-aminomutase subunit beta: oraE (L0P85_04345); D-ornithine 4,5-aminomutase subunit alpha: L0P85_04340.
- (2R,4S)-2,4-Diaminopentanoate <=> 2-Amino-4-oxopentanoic acid. (2R,4S)-2,4-Diaminopentanoate + H2O + NAD+ <=> 2-Amino-4-oxopentanoic acid + Ammonia + NADH + H+ (R04200, EC 1.4.1.12, 1.4.1.26). Catalysed by 2,4-diaminopentanoate dehydrogenase: ord (L0P85_04325).
- (2R,4S)-2,4-Diaminopentanoate <=> 2-Amino-4-oxopentanoic acid. (2R,4S)-2,4-Diaminopentanoate + NADP+ + H2O <=> 2-Amino-4-oxopentanoic acid + NADPH + Ammonia + H+ (R04201, EC 1.4.1.12). Catalysed by 2,4-diaminopentanoate dehydrogenase: ord.
- L-Alanine <=> D-Alanine (R00401, EC 5.1.1.1). Catalysed by alanine racemase: vanT (L0P85_07330), alr (L0P85_07595).
- D-Alanine => D-Alanyl-D-alanine. ATP + 2 D-Alanine <=> ADP + Orthophosphate + D-Alanyl-D-alanine (R01150, EC 6.3.2.4). Catalysed by D-alanine-D-alanine ligase: L0P85_12110.
- D-Alanine => O-D-Alanyl-poly(ribitol phosphate). ATP + D-Alanine + Poly(ribitol phosphate) <=> AMP + Diphosphate + O-D-Alanyl-poly(ribitol phosphate) (R02718, EC 6.1.1.13). Catalysed by D-alanine--poly(phosphoribitol) ligase subunit 1: dltA (L0P85_09355); D-alanine--poly(phosphoribitol) ligase subunit 2: dltC (L0P85_09365).
- L-Aspartate <=> D-Aspartate (R00491, EC 5.1.1.13). Catalysed by aspartate racemase: L0P85_04795.
- D-Glutamine => D-Glutamate. D-Glutamine + H2O <=> D-Glutamate + Ammonia (R01579, EC 3.5.1.2). Catalysed by glutaminase: glsA (L0P85_17090).
- D-Glutamate => UDP-N-acetylmuramoyl-L-alanyl-D-glutamate. ATP + UDP-N-acetylmuramoyl-L-alanine + D-Glutamate <=> ADP + Orthophosphate + UDP-N-acetylmuramoyl-L-alanyl-D-glutamate (R02783, EC 6.3.2.9). Catalysed by UDP-N-acetylmuramoylalanine--D-glutamate ligase: murD (L0P85_13600).
- N-Acetyl-D-glutamate <=> N-Acetyl-L-glutamate (R13097, EC 5.1.1.25). Catalysed by L-Ala-D/L-Glu epimerase / N-acetyl-D-glutamate racemase: L0P85_10080.
- L-Glutamate <=> D-Glutamate (R00260, EC 5.1.1.3). Catalysed by glutamate racemase: murI (L0P85_16110).
- L-Ornithine <=> D-Ornithine (R00672, EC 5.1.1.12). Catalysed by ornithine racemase: orr (L0P85_04355), L0P85_10775.
- L-Proline <=> D-Proline (R01255, EC 5.1.1.4). Catalysed by proline racemase: L0P85_02860.
- D-Proline => 5-Aminopentanoate. 5-Aminopentanoate <=> D-Proline (R02825, EC 1.21.4.1, 1.4.1.12). Catalysed by D-proline reductase (dithiol) PrdA: prdA (L0P85_17400); D-proline reductase (dithiol) PrdB: prdB (L0P85_17390); 2,4-diaminopentanoate dehydrogenase: ord.
- LL-2,6-Diaminoheptanedioate <=> meso-2,6-Diaminoheptanedioate (R02735, EC 5.1.1.7). Catalysed by diaminopimelate epimerase: dapF (L0P85_13375).
- meso-2,6-Diaminoheptanedioate => L-Lysine. meso-2,6-Diaminoheptanedioate <=> L-Lysine + CO2 (R00451, EC 4.1.1.20). Catalysed by diaminopimelate decarboxylase: L0P85_07380, lysA (L0P85_09985).
- (2R,5S)-2,5-Diaminohexanoate => 2-Amino-5-oxohexanoate. (2R,5S)-2,5-Diaminohexanoate + H2O + NAD+ <=> 2-Amino-5-oxohexanoate + Ammonia + NADH + H+ (R04687, EC 1.4.1.12). Catalysed by 2,4-diaminopentanoate dehydrogenase: ord.
- (2R,5S)-2,5-Diaminohexanoate => 2-Amino-5-oxohexanoate. (2R,5S)-2,5-Diaminohexanoate + H2O + NADP+ <=> 2-Amino-5-oxohexanoate + Ammonia + NADPH + H+ (R04688, EC 1.4.1.12). Catalysed by 2,4-diaminopentanoate dehydrogenase: ord.

[Compounds on the reference map, across all species]
Pyruvate; L-Glutamate; 2-Oxoglutarate; Oxaloacetate; Glycine; L-Alanine; L-Lysine; L-Aspartate; L-Arginine; L-Glutamine; L-Serine; L-Methionine; L-Ornithine; L-Phenylalanine; Acetaldehyde; L-Cysteine; D-Alanine; Putrescine; L-Histidine; L-Proline; Phenylpyruvate; L-Threonine; D-Glutamate; D-Aspartate; 5-Aminopentanoate; 2,5-Dioxopentanoate; D-Ornithine; N-Acetyl-L-glutamate; LL-2,6-Diaminoheptanedioate; meso-2,6-Diaminoheptanedioate; UDP-N-acetylmuramoyl-L-alanyl-D-glutamate; D-Lysine; D-Serine; D-Proline; D-Arginine; D-Cysteine; D-Glutamine; D-Threonine; D-Methionine; D-Alanyl-D-alanine; 5-Amino-2-oxopentanoic acid; Hydroxyproline; 4-Methylthio-2-oxobutanoic acid; Bacitracin; Cadaverine; D-Lombricine; 5-Oxo-D-proline; D-Phenylalanine; N-Phospho-D-lombricine; 6-Amino-2-oxohexanoate; 2-Amino-4-oxopentanoic acid; cis-4-Hydroxy-D-proline; 1-Pyrroline-2-carboxylate; 5-Guanidino-2-oxopentanoate; 5-D-Glutamyl-D-glutamyl-peptide; (2R,4S)-2,4-Diaminopentanoate; O-D-Alanyl-poly(ribitol phosphate); 1-Pyrroline-4-hydroxy-2-carboxylate; D-Alanyl-alanyl-poly(glycerolphosphate); (2R,5S)-2,5-Diaminohexanoate; N-Acetyl-D-phenylalanine; 2-Amino-5-oxohexanoate; Linatine; 2-Oxo-4-hydroxy-5-aminovalerate; Pyrrole-2-carboxylate; D-Histidine; Staphylopine; (2S)-2-Amino-4-{[(1R)-1-carboxy-2-(1H-imidazol-4-yl)ethyl]amino}butanoate; N-Acetyl-D-glutamate

[Related pathways]
- Glycolysis / Gluconeogenesis; Citrate cycle (TCA cycle); Alanine, aspartate and glutamate metabolism; Glycine, serine and threonine metabolism; Cysteine and methionine metabolism; Lysine biosynthesis; Lysine degradation; Arginine and proline metabolism; Histidine metabolism; Phenylalanine metabolism; Peptidoglycan biosynthesis; Pyruvate metabolism
